Protein lipoylation via endogenous pathway in Lampropedia hyalina DSM 16112

Class: Protein modification. Proteins placed by automatic annotation (unreviewed entries).

Sub-pathway: protein N(6)-(lipoyl)lysine from octanoyl-[acyl-carrier-protein]
Step 1 of 2: lipoyl(octanoyl) transferase (EC 2.3.1.181). Genes: lipB (SAMN02745117_02463, A0A1M5DU44)
  octanoyl-[ACP] + L-lysyl-[protein] = N(6)-octanoyl-L-lysyl-[protein] + holo-[ACP] + H(+) [RHEA:17665]
Step 2 of 2: lipoyl synthase (EC 2.8.1.8). Genes: lipA (SAMN02745117_02462, A0A1M5DU19)
  [[Fe-S] cluster scaffold protein carrying a second [4Fe-4S](2+) cluster] + N(6)-octanoyl-L-lysyl-[protein] + 2 oxidized [2Fe-2S]-[ferredoxin] + 2 S-adenosyl-L-methionine + 4 H(+) = [[Fe-S] cluster scaffold protein] + N(6)-[(R)-dihydrolipoyl]-L-lysyl-[protein] + 4 Fe(3+) + 2 hydrogen sulfide + 2 5'-deoxyadenosine + 2 L-methionine + 2 reduced [2Fe-2S]-[ferredoxin] [RHEA:16585]
